Protein sumoylation in Trichoderma reesei QM6a

Class: Protein modification. Proteins placed by automatic annotation (unreviewed entries).

Other members. Genes: TRIREDRAFT_62004 (G0RJ42), TRIREDRAFT_61945 (G0RJJ9), TRIREDRAFT_51868 (G0RUC3)
